Organism: Phellinidium pouzarii. Proteins placed by automatic annotation (unreviewed entries).

Other members. Genes: EW145_g1842 (A0A4V3XDG7)

Pathway: ergosterol biosynthesis (steroid metabolism) in Phellinidium pouzarii.
